# Cellular respiration > oxidative phosphorylation > cytochrome c reductase complex > component cytochrome c1

Organism: Triticum aestivum
Source: MapMan bin assignment (PLAZA 5.0)

Genes assigned to this bin (5):
- LOC123059193 (cytochrome c1-2, heme protein, mitochondrial)
- LOC123075434 (cytochrome c1-2, heme protein, mitochondrial)
- LOC123152722 (cytochrome c1-2, heme protein, mitochondrial)
- LOC123157118 (cytochrome c1-2, heme protein, mitochondrial)
- LOC123164546 (cytochrome c1-2, heme protein, mitochondrial)

Identifier: 2.4.3.2
Parent bin: Cellular respiration > oxidative phosphorylation > cytochrome c reductase complex
